# Biosynthesis of various plant secondary metabolites - Glaesserella parasuis SH0165
KEGG pathway hap00999
Organism: Glaesserella parasuis SH0165 (Prokaryotes > Bacteria > other Gammaproteobacteria > Glaesserella)
Derived from the reference map by orthology, which does not show that the pathway is active here.
Class: Metabolism > Biosynthesis of other secondary metabolites

## Reactions
L-Methionine => S-Adenosyl-L-methionine. Orthophosphate + Diphosphate + S-Adenosyl-L-methionine <=> ATP + L-Methionine + H2O (R00177, EC 2.5.1.6). Catalysed by S-adenosylmethionine synthetase: metK (HAPS_0500).
3-Dehydroshikimate => 3,5-Dehydroshikimate. 3-Dehydroshikimate + NADP+ <=> 3,5-Dehydroshikimate + NADPH + H+ (R12885, EC 1.1.1.25). Catalysed by shikimate dehydrogenase: aroE (HAPS_1181), aroE (HAPS_1936).
